EMBL GEMs Pseudoalteromonas prydzensis DSM 14232: Nitrogen metabolism
Organism: Pseudoalteromonas prydzensis DSM 14232
8 reactions and 5 genes.
The model file names no subsystems; reactions are grouped by the subsystem or pathway that their identifiers have in BiGG, VMH, KEGG or MetaCyc, so a group may be only a fragment of its pathway.

reaction | equation | compartment | EC | gene rule | PMID
Agmatine deaminase | Agmatine + H2O => H+ + Ammonium + N-Carbamoylputrescine | cytosol | 3.5.3.12 | WP_064667089.1 | -
N-carbamoylputrescine amidohydrolase | 2 H+ + 2 H2O + N-Carbamoylputrescine => Bicarbonate + Ammonium + Putrescine | cytosol | - | WP_064667090.1 | -
Allantoinase | Allantoin + H2O => Allantoate + H+ | cytosol | 3.5.2.5 | WP_064667142.1 | -
Nitrate reductase (Menaquinol-8) (periplasm) | Menaquinol 8 [cytosol] + Nitrate [periplasm] => Menaquinone 8 [cytosol] + H2O [periplasm] + Nitrite [periplasm] | several | 1.7.99.4 | - | -
Nitric oxide dioxygenase | NADH + 2 Nitric oxide + 2 O2 => H+ + NAD+ + 2 Nitrate | cytosol | 1.14.12.17 | WP_064667714.1 | -
Ferredoxin-nitrate reductase | 2 H+ + Nitrate + 2 Reduced ferredoxin => H2O + Nitrite + 2 Oxidized ferredoxin | cytosol | 1.7.7.2 | WP_064667039.1 | -
Nitric oxide dioxygenase | NADPH + 2 Nitric oxide + 2 O2 => H+ + NADP+ + 2 Nitrate | cytosol | 1.14.12.17 | WP_064667714.1 | -
Ureidoglycolate hydrolase | 2 H+ + H2O + (-)-Ureidoglycolate => CO2 + Glyoxylate + 2 Ammonium | cytosol | 3.5.3.19 | - | -

Genes: WP_064667089.1, WP_064667142.1, WP_064667090.1, WP_064667039.1, WP_064667714.1